MapMan bin: Protein modification > glycosylation > O-linked glycosylation > serine/threonine O-linked glycosylation > serine alpha-1,3-galactosyltransferase (SGT1)
Species: Cucumis sativus
Database: MapMan bin assignment (MapMan store resource 536)
Identifier: 18.1.2.2.4
Parent bin: Protein modification > glycosylation > O-linked glycosylation > serine/threonine O-linked glycosylation

Genes assigned to this bin (1):
- csav3_3g027570
